# Vesicle trafficking > Golgi-ER retrograde trafficking > vesicle tethering > DSL1 tethering complex > component MIP2

Organism: Brassica rapa
Source: MapMan bin assignment (PLAZA 5.0)

Genes assigned to this bin (1):
- BraA06t26437Z

Identifier: 22.2.3.2.3
Parent bin: Vesicle trafficking > Golgi-ER retrograde trafficking > vesicle tethering > DSL1 tethering complex
